Molybdopterin biosynthesis in Clostridium luticellarii

Class: Cofactor biosynthesis. Proteins placed by automatic annotation (unreviewed entries).

Member: molybdopterin molybdotransferase (EC 2.10.1.1). Genes: moeA_2 (CLLU_23930, A0A2T0BKR6), moeA_1 (CLLU_20330, A0A2T0BM74)
  adenylyl-molybdopterin + molybdate = Mo-molybdopterin + AMP + H(+) [RHEA:35047]
Member: GTP 3',8-cyclase (EC 4.1.99.22). Genes: moaA_2 (CLLU_32870, A0A2T0BA97), moaA_1 (CLLU_23990, A0A2T0BKQ8)
  GTP + AH2 + S-adenosyl-L-methionine = (8S)-3',8-cyclo-7,8-dihydroguanosine 5'-triphosphate + 5'-deoxyadenosine + L-methionine + A + H(+) [RHEA:49576]
Member: cyclic pyranopterin monophosphate synthase (EC 4.6.1.17). Genes: moaC (CLLU_23690, A0A2T0BLC9)
  (8S)-3',8-cyclo-7,8-dihydroguanosine 5'-triphosphate = cyclic pyranopterin phosphate + diphosphate [RHEA:49580]
Other members. Genes: mog (CLLU_23680, A0A2T0BLB3)
